# Cytoskeleton organisation > microfilament network > actin polymerisation > fimbrin actin-crosslinking factor

Organism: Dioscorea dumetorum
Source: MapMan bin assignment (PLAZA 5.0)

Genes assigned to this bin (5):
DDU049G0458, DDU501G0001, DDU858G0010, DDU879G0368, DDU879G0422

Identifier: 20.2.2.4
Parent bin: Cytoskeleton organisation > microfilament network > actin polymerisation
